AGORA2 Sporobacter termitidis DSM 10068: Pyruvate metabolism
Organism: Sporobacter termitidis DSM 10068
12 reactions and 45 genes.

reaction | equation | compartment | EC | gene rule | PMID
aldehyde dehydrogenase (aminoacetaldehyde, nad[c]) | Aminoacetaldehyde + Water + Nicotinamide adenine dinucleotide <-> Glycine + 2 proton + Nicotinamide adenine dinucleotide - reduced | cytosol | 1.2.1.3 | BUB60_RS15395 or BUB60_RS17650 or BUB60_RS08405 or BUB60_RS15400 or BUB60_RS06290 or BUB60_RS12860 | -
acetaldehyde dehydrogenase (acetylating) | Acetaldehyde + Coenzyme A + Nicotinamide adenine dinucleotide <-> Acetyl-CoA + proton + Nicotinamide adenine dinucleotide - reduced | cytosol | 1.2.1.10 | BUB60_RS13865 | -
Acetyl-CoA:carbon-dioxide ligase (ADP-forming) | Acetyl-CoA + Carboxybiotin-carboxyl-carrier protein -> Holocarboxylase (biotin covalent bound to Lys residue of apoC) + Malonyl-CoA | cytosol | 6.4.1.2 | (BUB60_RS18310 or BUB60_RS07715 or BUB60_RS17935) and (BUB60_RS18310 or BUB60_RS07720 or BUB60_RS17930) | -
Pyruvate-flavodoxin oxidoreductase (EC 1.2.7.-) | Acetyl-CoA + Carbon dioxide + Reduced ferredoxin <-> Coenzyme A + Oxidized ferredoxin + proton + Pyruvate | cytosol | 1.2.7.1 | BUB60_RS04520 | -
pyruvate formate lyase | Coenzyme A + Pyruvate -> Acetyl-CoA + Formate | cytosol | 2.3.1.54 | (BUB60_RS15110 or BUB60_RS11355 or BUB60_RS17430 or BUB60_RS08395 or BUB60_RS10175 or BUB60_RS13030 or BUB60_RS15675 or BUB60_RS09550 or BUB60_RS13290 or BUB60_RS09510 or BUB60_RS07570 or BUB60_RS13025 or BUB60_RS10880) or (BUB60_RS15115 or BUB60_RS17440 or BUB60_RS09505 or BUB60_RS13275 or BUB60_RS15680 or BUB60_RS11350) | -
phosphotransacetylase | Acetyl-CoA + hydrogenphosphate <-> Acetyl phosphate + Coenzyme A | cytosol | 2.3.1.8 | - | -
acetate kinase | Acetate + ATP <-> Acetyl phosphate + ADP | cytosol | 2.7.2.1 | BUB60_RS11625 | -
alcohol dehydrogenase (glycerol) | D-Glyceraldehyde + proton + Nicotinamide adenine dinucleotide - reduced <-> Glycerol + Nicotinamide adenine dinucleotide | cytosol | 1.1.1.1 | BUB60_RS06395 or BUB60_RS13255 or BUB60_RS02630 or BUB60_RS12925 or BUB60_RS17420 or BUB60_RS10130 or BUB60_RS17425 or BUB60_RS13865 | -
Dihydroxyacetone phosphotransferase | glycerone + Phosphoenolpyruvate -> Dihydroxyacetone phosphate + Pyruvate | cytosol | 2.7.1.121 | BUB60_RS10405 | -
Methylglyoxal Synthase | Dihydroxyacetone phosphate -> methylglyoxal + hydrogenphosphate | cytosol | 4.2.3.3 | BUB60_RS04550 | -
Lactoylglutathione Lyase | Reduced glutathione + methylglyoxal -> (R)-S-lactoylglutathionate(1-) | cytosol | 4.4.1.5 | BUB60_RS05075 or BUB60_RS09155 | -
Malic Enzyme (NADP) | L-malate + Nicotinamide adenine dinucleotide phosphate -> Carbon dioxide + Nicotinamide adenine dinucleotide phosphate - reduced + Pyruvate | cytosol | 1.1.1.40 | BUB60_RS01965 | -

Genes: BUB60_RS15395, BUB60_RS17650, BUB60_RS08405, BUB60_RS15400, BUB60_RS06290, BUB60_RS12860, BUB60_RS13865, BUB60_RS18310, BUB60_RS07715, BUB60_RS17935, BUB60_RS07720, BUB60_RS17930, BUB60_RS11625, BUB60_RS06395, BUB60_RS13255, BUB60_RS02630, BUB60_RS12925, BUB60_RS17420, BUB60_RS10130, BUB60_RS17425, BUB60_RS10405, BUB60_RS05075, BUB60_RS09155, BUB60_RS01965, BUB60_RS04550, BUB60_RS15110, BUB60_RS11355, BUB60_RS17430, BUB60_RS08395, BUB60_RS10175, BUB60_RS13030, BUB60_RS15675, BUB60_RS09550, BUB60_RS13290, BUB60_RS09510, BUB60_RS07570, BUB60_RS13025, BUB60_RS10880, BUB60_RS15115, BUB60_RS17440, BUB60_RS09505, BUB60_RS13275, BUB60_RS15680, BUB60_RS11350, BUB60_RS04520